L-cysteine biosynthesis in Limimaricola cinnabarinus

Class: Amino-acid biosynthesis. Proteins placed by automatic annotation (unreviewed entries).

Sub-pathway: L-cysteine from L-serine
Step 1 of 2: serine O-acetyltransferase (EC 2.3.1.30). Genes: cysE (CJ301_14800, A0A2G1MDI7)
  L-serine + acetyl-CoA = O-acetyl-L-serine + CoA [RHEA:24560]
